One subsystem of Path2Models BMID000000140432, a genome-scale metabolic model of Geobacillus kaustophilus (strain HTA426): 1 reaction and 1 gene.
The model assigns no subsystems; reactions are grouped by the KEGG pathway of their KEGG reaction, so a group may be only a fragment of its pathway. Arrows are two-way because the pipeline did not curate directions.

1. GDPmannose:dolichyl-phosphate O-beta-D-mannosyltransferase, EC 2.4.1.83
   H(+) + GDP-alpha-D-mannose + Dolichyl phosphate <=> Dolichyl phosphate D-mannose + GDP(2-)  (intracellular)
   Genes: GK2052

Subsystem: N-Glycan biosynthesis